Organism: Paracoccus aminovorans. Proteins placed by automatic annotation (unreviewed entries).

Sub-pathway: L-ornithine and urea from L-arginine
Step 1 of 1: arginase (EC 3.5.3.1). Genes: SAMN04488021_11611 (A0A1I3AMT8), SAMN04488021_1319 (A0A1I3CIA8)
  L-arginine + H2O = urea + L-ornithine [RHEA:20569]

Pathway: urea cycle (nitrogen metabolism) in Paracoccus aminovorans.
